Organism: Helianthus annuus
Source: SunflowerCyc enzyme list, placed on PMN pathways by enzyme name (computationally predicted pathway/genome database)

Reaction steps:
1. sucrose + H2O => β-D-fructofuranose + D-glucopyranose (EC 3.2.1.26, 3.2.1.48)
   no enzyme is linked to this step in the database
2. D-glucopyranose + ATP => D-glucopyranose 6-phosphate + ADP + H+ (EC 2.7.1.1, 2.7.1.2)
   enzyme: hexokinase, encoded by HanXRQChr10g0313171, HanXRQChr04g0095871, HanXRQChr07g0194871, HanXRQChr07g0193661, HanXRQChr04g0098141, HanXRQChr13g0401481, HanXRQChr12g0355131, HanXRQChr14g0438061, HanXRQChr14g0452851, HanXRQChr01g0011631, HanXRQChr17g0562801, HanXRQChr06g0184771, HanXRQChr03g0065981, HanXRQChr02g0051291, HanXRQChr10g0307841, HanXRQChr10g0318921
   enzyme: glucokinase, encoded by HanXRQChr12g0377061
3. α-D-glucose 6-phosphate <=> β-D-fructofuranose 6-phosphate (EC 5.3.1.9)
   enzyme: glucose-6-phosphate isomerase, encoded by HanXRQChr09g0268611, HanXRQChr09g0250891
4. β-D-fructofuranose + ATP => H+ + β-D-fructofuranose 6-phosphate + ADP (EC 2.7.1.4)
   enzyme: fructokinase, encoded by HanXRQChr07g0206731, HanXRQChr04g0105761, HanXRQChr09g0266931, HanXRQChr13g0401481, HanXRQChr13g0406551, HanXRQChr12g0377061, HanXRQChr14g0440331, HanXRQChr01g0023821, HanXRQChr06g0184771, HanXRQChr06g0170451, HanXRQChr02g0051291, HanXRQChr11g0343711, HanXRQChr10g0281321
   follows step 1

Genes (28): HanXRQChr10g0313171, HanXRQChr04g0095871, HanXRQChr07g0194871, HanXRQChr07g0193661, HanXRQChr04g0098141, HanXRQChr13g0401481, HanXRQChr12g0355131, HanXRQChr12g0377061, HanXRQChr14g0438061, HanXRQChr14g0452851, HanXRQChr01g0011631, HanXRQChr17g0562801, HanXRQChr06g0184771, HanXRQChr03g0065981, HanXRQChr02g0051291, HanXRQChr10g0307841, HanXRQChr10g0318921, HanXRQChr09g0268611, HanXRQChr09g0250891, HanXRQChr07g0206731, HanXRQChr04g0105761, HanXRQChr09g0266931, HanXRQChr13g0406551, HanXRQChr14g0440331, HanXRQChr01g0023821, HanXRQChr06g0170451, HanXRQChr11g0343711, HanXRQChr10g0281321

The pathway described above is: sucrose degradation III (sucrose invertase)

Identifier: PWY-621
Synonyms: sucrose mobilization
Pathway class: Sucrose Degradation
Part of: superpathway of sucrose and starch metabolism I (non-photosynthetic tissue)
Evidence in the reference record: computational

Summary (from the reference record of this pathway):
In plants, sucrose is cleaved by either invertase or sucrose synthase. Invertase activity is found in the cytoplasm, vacuole, and apoplast, whereas sucrose cleavage by sucrose synthase is only found in the cytoplasm. Hexoses derived from sucrose degradation are used to meet the energy and substrate requirements for plant growth or are used in the synthesis of fructans, starch, and cellulose.
